7q11.23 copy number variation syndrome
Organism: Equus caballus. WikiPathways WP4932.
This pathway was inferred from Homo sapiens pathway WP4932.gpml (WP4932_r140747) with a 90.0% conversion rate.
Classified as: genetic disease; Williams-Beuren syndrome; disease pathway; chromosomal duplication syndrome

7q11.23 copy number variation syndrome (MIM 609757, also called Williams-Beuren region duplication syndrome, WBS duplication syndrome, Chromosome 7q11.23 duplication syndrome, or Somerville-van-der-Aa syndrome) is a copy number variation syndrome with a duplication in the region chr7:72,744,454-74,142,513 (GRCh37/hg19). The breakpoint is defined from Carolyn B Mervis 7q11.23 Duplication Syndrome in Gene Reviews PMID: 20301295.

Steps of the pathway:
- FK506 modifies FKBP6
- FKBP6 inhibits GAPDH (PMID 19001379)
- FKBP6 binds synaptonemal complex (PMID 12764197)
- FKBP6 binds CLTC:HSPA2:FKBP6 complex (PMID 18529014)
- rapamycin modifies FKBP6
- glucose stimulates MLXIPL (PMID 24222088)
- BAZ1B binds PCNA (PMID 15543136)
- BAZ1B binds MYO1C:ERCC6:DEK:SMARCA5:DDX21:MYBBP1A (GGT6):SF3B1:BAZ1B:rRNA:B-WICH chromatin remodelling complex complex (PMID 16603771)
- MYO1C:ERCC6:DEK:SMARCA5:DDX21:MYBBP1A (GGT6):SF3B1:BAZ1B:rRNA:B-WICH chromatin remodelling complex complex -- important for embryonic development, especialy of cranio-facial features
- BCL7B inhibits CTNNB1 (PMID 25569233)
- BCL7B inhibits HMGA1 (PMID 25569233)
- BCL7B inhibits [Wnt Signaling] (PMID 25569233)
- BCL7B inhibits [Apoptosis] (PMID 25569233)
- TBL2 binds UBIAD1 (PMID 23564352)
- TBL2 binds EIF2AK3 (stimulated by [ER stress]; PMID 25393282)
- TRIM50 is converted to TRIM50 (catalysed by HDAC6; PMID 24308962)
- TRIM50 binds HDAC6 (PMID 22792322)
- TRIM50 binds NUP62 (PMID 22792322)
- TRIM50 binds SQSTM1 (PMID 22792322)
- TRIM50 binds UBE2L6 (PMID 18398435)
- TRIM50 binds UBE2E1 (PMID 18398435)
- TRIM50 binds UBE2E3 (PMID 18398435)
- NUP62 stimulates HDAC6 (PMID 24086678)
- SQSTM1 stimulates HDAC6 (PMID 24086678)
- FZD9 binds WNT2 (PMID 27509850)
- FZD9 -- dendrite phenotype development (PMID 27509850)
- VPS37D binds TSG101:MVB12A:ESCRT-I complex:VPS28:VPS37A:VPS37B:VPS37C:VPS37D complex (PMID 20588296)
- TSG101:MVB12A:ESCRT-I complex:VPS28:VPS37A:VPS37B:VPS37C:VPS37D complex -- [Endosomal budding]
- TSG101:MVB12A:ESCRT-I complex:VPS28:VPS37A:VPS37B:VPS37C:VPS37D complex -- [Virus budding]
- BECN1 is converted to BECN1 (catalysed by TRIM50; PMID 29604308)
- BECN1 binds ULK1 (PMID 29604308)
- PKLR -> PKLR (transcription/translation) (stimulated by MLXIPL; PMID 15118080, 11698644, 16885160)
- (FAS, ACACA, ACACB, PKLR) stimulates [Lipogenesis] (PMID 24222088)
- ACACA -> ACACA (transcription/translation) (stimulated by MLXIPL; PMID 15118080, 11698644, 16885160)
- ACACB -> ACACB (transcription/translation) (stimulated by MLXIPL; PMID 15118080, 11698644, 16885160)
- FAS -> FAS (transcription/translation) (stimulated by MLXIPL; PMID 15118080, 11698644, 16885160)
- EIF2A is converted to EIF2A (catalysed by EIF2AK3 (itself stimulated by [ER stress]); PMID 26239904, 25393282)
- ATP is converted to ADP (catalysed by BAZ1B; Rhea 10596; PMID 19092802)
- H2AX is covalently bonded to L-tyrosine-O-phosphate(2−) residue
- H2AX is covalently bonded to L-tyrosine residue
- L-tyrosine residue is converted to L-tyrosine-O-phosphate(2−) residue (catalysed by BAZ1B; Rhea 10596; PMID 19092802)
- ATF4 -> ATF4 (transcription/translation) (inhibited by TBL2 (itself stimulated by [ER stress]), EIF2A; PMID 25393282)
- MAPK3 binds GTF2I (PMID 10648599)
- GTF2I binds BTK (PMID 9012831, 14623887, 10373551)
- GTF2I binds HDAC2 (PMID 12493763)
- GTF2I binds MYC (PMID 8377829)
- GTF2I binds PRKG1 (PMID 12082086)
- GTF2I binds USF1 (PMID 9384587)
- HDAC3 binds GTF2I (PMID 12393887, 12239342)
- Botulinum neurotoxin type C inhibits STX1A
- STX1A binds SNARE complex:SNAP25:STX1A:VAMP2 complex (PMID 26635000, 23091057)
- Clostridium enterotoxin binds CLDN4 (PMID 9334247)
- CLDN4 binds CLDN1 (PMID 20375010)
- CLDN1 leads to [Tight junctions]
- chaperone function -- DNAJC30
- DNAJC30 stimulates ATP5F1A:ATPAF2:ATP5F1B:ATPAF1:VPS9D1:ATP5F1D:ATP5F1E:ATP5O (ATP5PO):MT-ATP6:MT-ATP8:ATP5PB:ATP5MC1:ATP5MC2:ATP5MC3:ATP synthase F0 and F1 complex complex (PMID 30318146)
- ATP5F1A:ATPAF2:ATP5F1B:ATPAF1:VPS9D1:ATP5F1D:ATP5F1E:ATP5O (ATP5PO):MT-ATP6:MT-ATP8:ATP5PB:ATP5MC1:ATP5MC2:ATP5MC3:ATP synthase F0 and F1 complex complex -- Brain development (PMID 30318146)
- BUD23 stimulates GRIP1 (PMID 24488492)
- BUD23 -- Involved in histone methylation (PMID 24488492)
- Oxoglutarate dehydrogenase complex:DLD:DLST:OGDH complex needs ABHD11
- Oxoglutarate dehydrogenase complex:DLD:DLST:OGDH complex leads to [TCA cycle]
- CLDN3 binds CLDN1 (PMID 12909588)
- CLDN3 binds CLDN5 (PMID 12909588)
- CLDN5 leads to [Tight junctions]
- LIMK1 inhibits CFL1 (PMID 12963706)
- LIMK1 stimulates CDKN1C (PMID 14530263)
- LIMK1 binds NRG1 (PMID 9685409)
- NRG1 -- synaptic plasticity heart development
- EIF4H stimulates [Eukaryotic Translation Initiation] (PMID 9516461)
- LAT2 is converted to LAT2 (stimulated by [B Cell Receptor Signaling Pathway]; PMID 12514734)
- LAT2 binds GRB2 (PMID 12514734)
- RFC2 binds BRD4 (PMID 12192049)
- RFC2 binds CHTF18 (PMID 12930902, 12766176)
- RFC2 binds PCNA (PMID 9228079, 8093561, 12171929)
- RFC2 binds RFC5 (PMID 9228079, 9751713)
- RFC2 -- DNA replication
- CLIP2 binds CLASP1 (PMID 11290329)
- CLIP2 binds CLASP2 (PMID 11290329)
- CLIP2 -- links microtubules to dendritic lamellar body cytosol organization
- GTF2IRD1 binds HOXC8 (PMID 11438732)
- GTF2IRD1 binds RB1 (PMID 10642537)
- METTL27 -- methyl-transferase activity no specific functions known
- ELN binds FBLN5:FBLN2:FBN1 complex (PMID 17255108)
- ELN leads to [Elastic fibre formation]
- Cl⁻ -- Cl⁻ (catalysed by CLDN4)
- unknown function -- TMEM270
- guanosine 5'-monophosphate residue is converted to N7-methylguanosine 5'-phosphate residue (catalysed by BUD23; PMID 25851604)
- S-adenosyl-L-methionine is converted to S-adenosyl-L-homocysteine (catalysed by BUD23; PMID 25851604)
- Dopamine -- Dopamine (catalysed by SNARE complex:SNAP25:STX1A:VAMP2 complex)
- Serotonin -- Serotonin (catalysed by SNARE complex:SNAP25:STX1A:VAMP2 complex)
- Norepinephrine -- Norepinephrine (catalysed by SNARE complex:SNAP25:STX1A:VAMP2 complex)
- GABA -- GABA (catalysed by SNARE complex:SNAP25:STX1A:VAMP2 complex)
- Glutamate -- Glutamate (catalysed by SNARE complex:SNAP25:STX1A:VAMP2 complex)
- Acetylcholine -- Acetylcholine (catalysed by SNARE complex:SNAP25:STX1A:VAMP2 complex)

Also drawn, without a connecting line: TRIM50; BECN1; RNU6-1198P; RNU6-1080P; RN7SL265P; hsa-mir-4284; ABHD11-AS1; eca-mir-590 (MIR590); RNU6-1070P; RNA5SP233; STAG3L2; ELN-AS1

Gene products (105): MYO1C, ERCC6, DEK, SMARCA5, DDX21, GGT6, SF3B1, BAZ1B, ATP5F1A, ATPAF2, ATP5F1B, ATPAF1, VPS9D1, ATP5F1D, ATP5F1E, ATP5PO, MT-ATP6, ATP8, ATP5PB, ATP5MC1, ATP5MC2, ATP5MC3, MIR590, FAS, FBLN5, GTF2I, MAPK3, HDAC2, ATF4, CLDN4, TBL2, ACACA, UBE2E1, LIMK1, CLTC, USF1, NRG1, TRIM50, TMEM270, ABHD11, SQSTM1, EIF4H, WNT2, FZD9, RFC2, CLIP2, RB1, CTNNB1, NUP62, TSG101, HSPA2, SNAP25, HOXC8, METTL27, BCL7B, DLD, CLASP1, FBLN2, UBE2L6, MLXIPL, CLDN3, GAPDH, PCNA, MVB12A, PRKG1, GRIP1, H2AX, CLDN5, UBIAD1, VPS37D, DLST, STX1A, ULK1, OGDH, HDAC6, VAMP2, ACACB, DNAJC30, RFC5, CDKN1C, CLASP2, BUD23, GTF2IRD1, FBN1, BTK, MYC, BRD4, EIF2A, HMGA1, FKBP6, PKLR, BECN1, CFL1, CHTF18, EIF2AK3, LAT2, HDAC3, CLDN1, GRB2, ELN, UBE2E3, VPS28, VPS37A, VPS37B, VPS37C

Small molecules: rRNA (CHEBI:18111), S-adenosyl-L-homocysteine (ChEBI 16680), ATP (ChEBI 30616), Norepinephrine (CHEBI:18357), GABA (ChEBI 16865), L-tyrosine residue (ChEBI 46858), Serotonin (CHEBI:28790), FK506 (CHEBI:61049), S-adenosyl-L-methionine (ChEBI 15414), N7-methylguanosine 5'-phosphate residue (ChEBI 74480), guanosine 5'-monophosphate residue (ChEBI 50324), rapamycin (CHEBI:9168), Dopamine (CHEBI:18243), Cl⁻ (CHEBI:17996), Glutamate (CHEBI:14321), Acetylcholine (CHEBI:15355), glucose (CHEBI:17234), ADP (ChEBI 456216), L-tyrosine-O-phosphate(2−) residue (ChEBI 82620)

Linked pathways: B Cell Receptor Signaling Pathway; Elastic fibre formation; Tight junctions; Wnt Signaling; Eukaryotic Translation Initiation; TCA cycle; Lipogenesis; Endosomal budding; ER stress; Apoptosis; Virus budding
Diagram labels: RNA gene; phosphorylated state; Schizophrenia risk gene; pseudo gene; ubiquitinated state; clearance of ubiquitinated proteins in the aggreasome; Neurotransmitter release mechanism in synapsis
References:
- Iizuka K et al. (2004) Deficiency of carbohydrate response element-binding protein (ChREBP) reduces lipogenesis as well as glycolysis. Proc Natl Acad Sci U S A. PMID 15118080
- Cavellán E et al. (2006) The WSTF-SNF2h chromatin remodeling complex interacts with several nuclear proteins in transcription. J Biol Chem. PMID 16603771
- Sacristán C et al. (2004) Mechanism of Bruton's tyrosine kinase-mediated recruitment and regulation of TFII-I. J Biol Chem. PMID 14623887
- Maruyama T et al. (2002) A Mammalian bromodomain protein, brd4, interacts with replication factor C and inhibits progression to S phase. Mol Cell Biol. PMID 12192049
- Pan ZQ et al. (1993) The subunits of activator 1 (replication factor C) carry out multiple functions essential for proliferating-cell nuclear antigen-dependent DNA synthesis. Proc Natl Acad Sci U S A. PMID 8093561
- Tsukumo Y et al. (2014) TBL2 is a novel PERK-binding protein that modulates stress-signaling and cell survival during endoplasmic reticulum stress. PLoS One. PMID 25393282
- Chailangkarn T et al. (2016) A human neurodevelopmental model for Williams syndrome. Nature. PMID 27509850
- Zorbas C et al. (2015) The human 18S rRNA base methyltransferases DIMT1L and WBSCR22-TRMT112 but not rRNA modification are required for ribosome biogenesis. Mol Biol Cell. PMID 25851604
- Tebbenkamp ATN et al. (2018) The 7q11.23 Protein DNAJC30 Interacts with ATP Synthase and Links Mitochondria to Brain Development. Cell. PMID 30318146
- Britsch S (2007) The neuregulin-I/ErbB signaling systemin development and disease. Adv Anat Embryol Cell Biol. PMID 17432114
- Fredericks WJ et al. . PMID 23564352
- El-Hallous E et al. (2007) Fibrillin-1 interactions with fibulins depend on the first hybrid domain and provide an adaptor function to tropoelastin. J Biol Chem. PMID 17255108
- Janssen E et al. (2003) LAB: a new membrane-associated adaptor molecule in B cell activation. Nat Immunol. PMID 12514734
- Fusco C et al. (2018) TRIM50 regulates Beclin 1 proautophagic activity. Biochim Biophys Acta Mol Cell Res. PMID 29604308
- Roy AL et al. (1997) Cloning of an inr- and E-box-binding protein, TFII-I, that interacts physically and functionally with USF1. EMBO J. PMID 9384587
- Wen YD et al. (2003) Histone deacetylase 3 binds to and regulates the multifunctional transcription factor TFII-I. J Biol Chem. PMID 12393887
- Kawaguchi T et al. (2001) Glucose and cAMP regulate the L-type pyruvate kinase gene by phosphorylation/dephosphorylation of the carbohydrate response element binding protein. Proc Natl Acad Sci U S A. PMID 11698644
- Tussié-Luna MI et al. (2002) Physical and functional interactions of histone deacetylase 3 with TFII-I family proteins and PIASxbeta. Proc Natl Acad Sci U S A. PMID 12239342
- Kim DW et al. (2000) Extracellular signal-regulated kinase binds to TFII-I and regulates its activation of the c-fos promoter. Mol Cell Biol. PMID 10648599
- Rex EB et al. (2017) A Genome-Wide Arrayed cDNA Screen to Identify Functional Modulators of α7 Nicotinic Acetylcholine Receptors. SLAS Discov. PMID 27789755
- Xiao A et al. (2009) WSTF regulates the H2A.X DNA damage response via a novel tyrosine kinase activity. Nature. PMID 19092802
- Cai J et al. (1998) ATP hydrolysis catalyzed by human replication factor C requires participation of multiple subunits. Proc Natl Acad Sci U S A. PMID 9751713
- Harris HJ et al. (2010) Claudin association with CD81 defines hepatitis C virus entry. J Biol Chem. PMID 20375010
- Jarczowski F et al. (2008) FKBP36 forms complexes with clathrin and Hsp72 in spermatocytes. Biochemistry. PMID 18529014
- Hakimi MA et al. (2003) A candidate X-linked mental retardation gene is a component of a new family of histone deacetylase-containing complexes. J Biol Chem. PMID 12493763
- Foletta VC et al. (2003) Direct signaling by the BMP type II receptor via the cytoskeletal regulator LIMK1. J Cell Biol. PMID 12963706
- Bodoor K et al. (1999) Function and assembly of nuclear pore complex proteins. Biochem Cell Biol. PMID 10546895
- Crackower MA et al. (2003) Essential role of Fkbp6 in male fertility and homologous chromosome pairing in meiosis. Science. PMID 12764197
- Yang W et al. (1997) BAP-135, a target for Bruton's tyrosine kinase in response to B cell receptor engagement. Proc Natl Acad Sci U S A. PMID 9012831
- Richter-Cook NJ et al. (1998) Purification and characterization of a new eukaryotic protein translation factor. Eukaryotic initiation factor 4H. J Biol Chem. PMID 9516461
- Ohta S et al. (2002) A proteomics approach to identify proliferating cell nuclear antigen (PCNA)-binding proteins in human cell lysates. Identification of the human CHL12/RFCs2-5 complex as a novel PCNA-binding protein. J Biol Chem. PMID 12171929
- Bermudez VP et al. (2003) The alternative Ctf18-Dcc1-Ctf8-replication factor C complex required for sister chromatid cohesion loads proliferating cell nuclear antigen onto DNA. Proc Natl Acad Sci U S A. PMID 12930902
- Fusco C et al. (2014) HDAC6 mediates the acetylation of TRIM50. Cell Signal. PMID 24308962
- Uehara T et al. (2015) The Tumor Suppressor BCL7B Functions in the Wnt Signaling Pathway. PLoS Genet. PMID 25569233
- Janin M et al. (2019) Epigenetic loss of RNA-methyltransferase NSUN5 in glioma targets ribosomes to drive a stress adaptive translational program. Acta Neuropathol. PMID 31428936
- Roy AL et al. (1993) Direct role for Myc in transcription initiation mediated by interactions with TFII-I. Nature. PMID 8377829
- Hurley JH et al. (2010) Membrane budding and scission by the ESCRT machinery: it's all in the neck. Nat Rev Mol Cell Biol. PMID 20588296
- Ma L et al. (2006) ChREBP*Mlx is the principal mediator of glucose-induced gene expression in the liver. J Biol Chem. PMID 16885160
- Jarczowski F et al. (2009) FKBP36 is an inherent multifunctional glyceraldehyde-3-phosphate dehydrogenase inhibitor. J Biol Chem. PMID 19001379
- Micale L et al. (2008) Williams-Beuren syndrome TRIM50 encodes an E3 ubiquitin ligase. Eur J Hum Genet. PMID 18398435
- Rodríguez F et al. (2012) Munc18-1 controls SNARE protein complex assembly during human sperm acrosomal exocytosis. J Biol Chem. PMID 23091057
- Tsukumo Y et al. (2016) TBL2 Associates With ATF4 mRNA Via Its WD40 Domain and Regulates Its Translation During ER Stress. J Cell Biochem. PMID 26239904
- Merkle CJ et al. (2003) Cloning and characterization of hCTF18, hCTF8, and hDCC1. Human homologs of a Saccharomyces cerevisiae complex involved in sister chromatid cohesion establishment. J Biol Chem. PMID 12766176
- Yan J et al. (2013) SQSTM1/p62 interacts with HDAC6 and regulates deacetylase activity. PLoS One. PMID 24086678
- Novina CD et al. (1999) Regulation of nuclear localization and transcriptional activity of TFII-I by Bruton's tyrosine kinase. Mol Cell Biol. PMID 10373551
- Wang JY et al. (1998) Transmembrane neuregulins interact with LIM kinase 1, a cytoplasmic protein kinase implicated in development of visuospatial cognition. J Biol Chem. PMID 9685409
- Casteel DE et al. (2002) cGMP-dependent protein kinase I beta physically and functionally interacts with the transcriptional regulator TFII-I. J Biol Chem. PMID 12082086
- Katahira J et al. (1997) Clostridium perfringens enterotoxin utilizes two structurally related membrane proteins as functional receptors in vivo. J Biol Chem. PMID 9334247
- Fusco C et al. (2012) The E3-ubiquitin ligase TRIM50 interacts with HDAC6 and p62, and promotes the sequestration and clearance of ubiquitinated proteins into the aggresome. PLoS One. PMID 22792322
- Akhmanova A et al. (2001) Clasps are CLIP-115 and -170 associating proteins involved in the regional regulation of microtubule dynamics in motile fibroblasts. Cell. PMID 11290329
- Coyne CB et al. (2003) Role of claudin interactions in airway tight junctional permeability. Am J Physiol Lung Cell Mol Physiol. PMID 12909588
- Cai J et al. (1997) A complex consisting of human replication factor C p40, p37, and p36 subunits is a DNA-dependent ATPase and an intermediate in the assembly of the holoenzyme. J Biol Chem. PMID 9228079
- Tussié-Luna MI et al. (2001) Repression of TFII-I-dependent transcription by nuclear exclusion. Proc Natl Acad Sci U S A. PMID 11438732
- Xu X et al. (2013) Transcriptional control of hepatic lipid metabolism by SREBP and ChREBP. Semin Liver Dis. PMID 24222088
- Yan X et al. (2000) Characterization and gene structure of a novel retinoblastoma-protein-associated protein similar to the transcription regulator TFII-I. Biochem J. PMID 10642537
- Yokoo T et al. (2003) p57Kip2 regulates actin dynamics by binding and translocating LIM-kinase 1 to the nucleus. J Biol Chem. PMID 14530263
- Heissenberger C et al. (2019) Loss of the ribosomal RNA methyltransferase NSUN5 impairs global protein synthesis and normal growth. Nucleic Acids Res. PMID 31722427
- Poot RA et al. (2004) The Williams syndrome transcription factor interacts with PCNA to target chromatin remodelling by ISWI to replication foci. Nat Cell Biol. PMID 15543136
- Craig TJ et al. (2015) SUMOylation of Syntaxin1A regulates presynaptic endocytosis. Sci Rep. PMID 26635000
- Funakoshi T et al. (2007) Two distinct human POM121 genes: requirement for the formation of nuclear pore complexes. FEBS Lett. PMID 17900573
- Jangani M et al. (2014) The methyltransferase WBSCR22/Merm1 enhances glucocorticoid receptor function and is regulated in lung inflammation and cancer. J Biol Chem. PMID 24488492